Organism: Danio rerio

Inferred computationally, by protein orthology, from the curated human pathway; names of forms and residue numbers follow that pathway's proteins.

Steps in order:

Reaction 1: ARMS is phosphorylated by active TrkA receptor
Reaction: Active TrkA receptor:ARMS:Crk complex [plasma membrane] + ATP [cytosol] → Active TrkA receptor:Phospho-ARMS:Crk complex [plasma membrane] + ADP [cytosol]
Catalysed by: Active TrkA receptor:ARMS:Crk complex [plasma membrane], transmembrane receptor protein tyrosine kinase activity (EC 2.7.10.1)
Where:
  Active TrkA receptor:ARMS:Crk complex = complex of Activated TrkA receptor complex, ARMS:Crk
  Activated TrkA receptor complex = complex of 2 p-5Y-NTRK1 (ntrk1), mature beta-NGF homodimer
  p-5Y-NTRK1 (ntrk1): with O4'-phospho-L-tyrosine at 496, O4'-phospho-L-tyrosine at 676, O4'-phospho-L-tyrosine at 680, O4'-phospho-L-tyrosine at 681, O4'-phospho-L-tyrosine at 791
  mature beta-NGF homodimer = complex of 2 NGF (ngfb)
  ARMS:Crk = complex of kidins220b, CRK
  Active TrkA receptor:Phospho-ARMS:Crk complex = complex of Activated TrkA receptor complex, Phospho-ARMS:Crk
  Phospho-ARMS:Crk = complex of CRK, phospho-kidins220b
  phospho-kidins220b: with O4'-phospho-L-tyrosine at 1095
PMID: 16284401
Followed by: step 2

Reaction 2: Crk's SH3 domain engages C3G
Reaction: Active TrkA receptor:Phospho-ARMS:Crk complex → Active TrkA receptor:Phospho-ARMS:Crk complex
Takes place in: plasma membrane
PMID: 16284401
Followed by: step 3

Reaction 3: C3G stimulates nucleotide exchange on Rap1
Reaction: Rap1-GDP + GTP → GDP + Rap1-GTP
Takes place in: cytosol
Catalysed by: Active TrkA receptor:Phospho-ARMS:Crk complex [plasma membrane], guanyl-nucleotide exchange factor activity
Where:
  Rap1-GDP = complex of GDP, rap1ab
  Rap1-GTP = complex of GTP, rap1ab
PMID: 16284401

Genes (5): crk, kidins220b, ngfb, ntrk1, rap1ab

Pathway: ARMS-mediated activation
Reactome R-DRE-170984; GO: MAPK cascade (GO:0000165)

Parent pathway: Prolonged ERK activation events

PMID: 9069267